Organism: Citrus clementina
Source: MapMan bin assignment (PLAZA 5.0)

Genes assigned to this bin (1):
- LOC18051844 (uncharacterized LOC18051844)

MapMan bin: RNA processing > RNA surveillance > exosome complex > associated co-factor activities > regulatory cofactor (RIPR)
Identifier: 16.4.1.2.8
Parent bin: RNA processing > RNA surveillance > exosome complex > associated co-factor activities
